One subsystem of fwgem Scytosiphon promiscuus MALE, a genome-scale metabolic model of Scytosiphon promiscuus: 3 reactions and 3 genes.

1. Cysteamine:oxygen oxidoreductase
   dioxygen + cysteamine -> H+ + hypotaurine  (cytosol)
   Genes: (S_promiscuus_M_contig13_2228_1) or (S_promiscuus_M_contig40_12887_1)

2. hypotaurine:NAD+ oxidoreductase
   hypotaurine + H2O + NAD+ -> taurine + NADH + H+  (cytosol)

3. (R)-4'-Phosphopantothenate:L-cysteine ligase
   (R)-4'-phosphopantothenate + L-cysteine + ATP -> H+ + (R)-4'-phosphopantothenoyl-L-cysteine + diphosphate + AMP  (cytosol)
   Genes: S_promiscuus_M_contig28_8377_1

Subsystem: taurine biosynthesis II